Organism: Actinobacillus porcitonsillarum. Proteins placed by automatic annotation (unreviewed entries).

Member: anhydro-N-acetylmuramic acid kinase (EC 2.7.1.170). Genes: anmK (DDU33_03735, A0A2U8FJG5)
  1,6-anhydro-N-acetyl-beta-muramate + ATP + H2O = N-acetyl-D-muramate 6-phosphate + ADP + H(+) [RHEA:24952]
Member: N-acetylmuramic acid 6-phosphate etherase (EC 4.2.1.126). Genes: murQ (DDU33_03770, A0A2U8FI76)
  N-acetyl-D-muramate 6-phosphate + H2O = N-acetyl-D-glucosamine 6-phosphate + (R)-lactate [RHEA:26410]
Member: UDP-N-acetylmuramate L-alanyl-gamma-D-glutamyl-meso-2,6-diaminoheptanedioate ligase (EC 6.3.2.45). Genes: mpl (DDU33_05270, A0A2U8FJ12)
  UDP-N-acetyl-alpha-D-muramate + L-alanyl-gamma-D-glutamyl-meso-2,6-diaminopimelate + ATP = UDP-N-acetyl-alpha-D-muramoyl-L-alanyl-gamma-D-glutamyl-meso-2,6-diaminopimelate + ADP + phosphate + H(+) [RHEA:29563]
Other members. Genes: nagZ (DDU33_06415, A0A2U8FJK2)

Pathway: peptidoglycan recycling (cell wall biogenesis) in Actinobacillus porcitonsillarum.
